One subsystem of EMBL GEMs Pseudomonas lutea DSM 17257, a genome-scale metabolic model of Pseudomonas lutea DSM 17257: 3 reactions and 4 genes.
The model file names no subsystems; reactions are grouped by the subsystem or pathway that their identifiers have in BiGG, VMH, KEGG or MetaCyc, so a group may be only a fragment of its pathway.

1. HSDx, EC 1.1.1.3
   L-Homoserine + NAD+ ⇌ L-Aspartate 4-semialdehyde + H+ + NADH  (cytosol)
   Genes: WP_037012433.1

2. L-allo-Threonine Aldolase, EC 4.1.2.5
   L-Allo-threonine → Acetaldehyde + Glycine  (cytosol)
   Genes: WP_037017247.1 or WP_037018999.1 or WP_070356519.1

3. Threonine aldolase, EC 4.1.2.5
   L-Threonine → Acetaldehyde + Glycine  (cytosol)
   Genes: WP_037017247.1 or WP_037018999.1 or WP_070356519.1

Genes: WP_037012433.1, WP_037017247.1, WP_037018999.1, WP_070356519.1

Subsystem: Glycine, serine, alanine, and threonine metabolism